Fructose and mannose metabolism - Spiroplasma apis
KEGG pathway sapi00051
Organism: Spiroplasma apis (Prokaryotes > Bacteria > Mycoplasmatota > Spiroplasma)
Genes are placed on KEGG's reference pathway by orthology. The organism may not use every step.
Class: Metabolism > Carbohydrate metabolism

## Reactions
  D-Fructose 6-phosphate <=> D-Mannose 6-phosphate. D-Mannose 6-phosphate <=> D-Fructose 6-phosphate (R00772, EC 5.3.1.8). Catalysed by mannose-6-phosphate isomerase: manA (SAPIS_v1c00890).
  D-Fructose => D-Fructose 6-phosphate. ATP + D-Fructose <=> ADP + D-Fructose 6-phosphate (R00760, EC 2.7.1.4). Catalysed by fructokinase: scrK (SAPIS_v1c04890).
  D-Fructose 6-phosphate => D-Fructose 1,6-bisphosphate. ATP + D-Fructose 6-phosphate <=> ADP + D-Fructose 1,6-bisphosphate (R00756, EC 2.7.1.11). Catalysed by 6-phosphofructokinase 1: pfkA (SAPIS_v1c01810).
  D-Fructose 1,6-bisphosphate => D-Fructose 6-phosphate. D-Fructose 1,6-bisphosphate + H2O <=> D-Fructose 6-phosphate + Orthophosphate (R00762, EC 3.1.3.11). Catalysed by fructose-1,6-bisphosphatase II: glpX (SAPIS_v1c02910).
  D-Fructose 1,6-bisphosphate <=> D-Glyceraldehyde 3-phosphate. D-Fructose 1,6-bisphosphate <=> Glycerone phosphate + D-Glyceraldehyde 3-phosphate (R01068, EC 4.1.2.13). Catalysed by fructose-bisphosphate aldolase, class II: fbaA (SAPIS_v1c09660).
  D-Glyceraldehyde 3-phosphate <=> Glycerone phosphate (R01015, EC 5.3.1.1). Catalysed by triosephosphate isomerase (TIM): tpiA (SAPIS_v1c01450).
  D-Fructose 1-phosphate <=> Glycerone phosphate + D-Glyceraldehyde (R02568, EC 4.1.2.13). Catalysed by fructose-bisphosphate aldolase, class II: fbaA.
  D-Fructose 1-phosphate => D-Fructose 1,6-bisphosphate. ATP + D-Fructose 1-phosphate <=> ADP + D-Fructose 1,6-bisphosphate (R13203, EC 2.7.1.56). Catalysed by 1-phosphofructokinase: SAPIS_v1c01860, fruK1 (SAPIS_v1c04570), fruK2 (SAPIS_v1c04730).
  D-Fructose => D-Fructose 1-phosphate. Protein N(pi)-phospho-L-histidine + D-Fructose <=> Protein histidine + D-Fructose 1-phosphate (R03232, EC 2.7.1.202). Catalysed by fructose PTS system EIIBC or EIIC component: fruA1 (SAPIS_v1c00910), fruA2 (SAPIS_v1c04580), fruB1 (SAPIS_v1c07500).
  D-Allose 6-phosphate <=> D-Allulose 6-phosphate (R09030, EC 5.3.1.6). Catalysed by ribose 5-phosphate isomerase B: rpiB (SAPIS_v1c00450).
  D-Mannitol 1-phosphate <=> D-Fructose 6-phosphate. D-Mannitol 1-phosphate + NAD+ <=> D-Fructose 6-phosphate + NADH + H+ (R00758, EC 1.1.1.17). Catalysed by mannitol-1-phosphate 5-dehydrogenase: mtlD (SAPIS_v1c01390).
  Mannitol => D-Mannitol 1-phosphate. Protein N(pi)-phospho-L-histidine + Mannitol <=> Protein histidine + D-Mannitol 1-phosphate (R02704, EC 2.7.1.197). Catalysed by mannitol PTS system EIICBA or EIICB component: mtlA2 (SAPIS_v1c01410).
